Polypeptide chain elongation in Desulfoscipio gibsoniae DSM 7213

Class: Protein biosynthesis. Proteins placed by automatic annotation (unreviewed entries).

Other members. Genes: efp (Desgi_2626, R4KKD8)
